A KEGG organism pathway
Organism: Xanthomonas tesorieronis (Prokaryotes > Bacteria > other Gammaproteobacteria > Xanthomonas)
Projected from a reference pathway through KEGG orthologs, so not all of it need apply to this organism.
Only part of this genome's gene assignments is listed here.

Reaction sequence 1:
Step 1: Pyruvate + Thiamin diphosphate => 2-(alpha-Hydroxyethyl)thiamine diphosphate. Pyruvate + Thiamin diphosphate <=> 2-(alpha-Hydroxyethyl)thiamine diphosphate + CO2 (R00014, EC 1.2.4.1). Catalysed by pyruvate dehydrogenase E1 component: aceE (AB3X08_19590).
Step 2: 2-(alpha-Hydroxyethyl)thiamine diphosphate + Enzyme N6-(lipoyl)lysine <=> [Dihydrolipoyllysine-residue acetyltransferase] S-acetyldihydrolipoyllysine + Thiamin diphosphate (R03270, EC 1.2.4.1). Catalysed by pyruvate dehydrogenase E1 component: aceE.
Step 3: [Dihydrolipoyllysine-residue acetyltransferase] S-acetyldihydrolipoyllysine <=> Acetyl-CoA + Enzyme N6-(dihydrolipoyl)lysine. Acetyl-CoA + Enzyme N6-(dihydrolipoyl)lysine <=> CoA + [Dihydrolipoyllysine-residue acetyltransferase] S-acetyldihydrolipoyllysine (R02569, EC 2.3.1.12). Catalysed by pyruvate dehydrogenase E2 component (dihydrolipoyllysine-residue acetyltransferase): aceF (AB3X08_18980).
- Alternative to steps 1-3: Pyruvate => Acetyl-CoA. Pyruvate + CoA + NAD+ <=> Acetyl-CoA + CO2 + NADH + H+ (R00209, EC 1.2.1.104). Catalysed by pyruvate dehydrogenase E1 component: aceE; dihydrolipoyl dehydrogenase: lpdA (AB3X08_09945), lpdA (AB3X08_18975); pyruvate dehydrogenase E2 component (dihydrolipoyllysine-residue acetyltransferase): aceF.
Step 4: Enzyme N6-(dihydrolipoyl)lysine <=> Enzyme N6-(lipoyl)lysine. Enzyme N6-(dihydrolipoyl)lysine + NAD+ <=> Enzyme N6-(lipoyl)lysine + NADH + H+ (R07618, EC 1.8.1.4). Catalysed by dihydrolipoyl dehydrogenase: lpdA.

Further reactions:
- Phosphoenolpyruvate => Oxaloacetate. Orthophosphate + Oxaloacetate <=> H2O + Phosphoenolpyruvate + CO2 (R00345, EC 4.1.1.31). Catalysed by phosphoenolpyruvate carboxylase: ppc (AB3X08_17920).
- Phosphoenolpyruvate => Pyruvate. ATP + Pyruvate <=> ADP + Phosphoenolpyruvate (R00200, EC 2.7.1.40). Catalysed by pyruvate kinase: pyk (AB3X08_05235).
- Acetate <=> Acetyl adenylate. ATP + Acetate <=> Diphosphate + Acetyl adenylate (R00316, EC 6.2.1.1). Catalysed by acetyl-CoA synthetase: acs (AB3X08_21920).
- Acetyl adenylate <=> Acetyl-CoA. Acetyl adenylate + CoA <=> AMP + Acetyl-CoA (R00236, EC 6.2.1.1). Catalysed by acetyl-CoA synthetase: acs.
- Acetyl-CoA => Acetoacetyl-CoA. 2 Acetyl-CoA <=> CoA + Acetoacetyl-CoA (R00238, EC 2.3.1.9). Catalysed by acetyl-CoA C-acetyltransferase: AB3X08_14890.
- Acetyl-CoA => (S)-Malate. (S)-Malate + CoA <=> Acetyl-CoA + H2O + Glyoxylate (R00472, EC 2.3.3.9). Catalysed by malate synthase: aceB (AB3X08_01590).
- Pyruvate => Acetate. Pyruvate + Ubiquinone + H2O <=> Acetate + Ubiquinol + CO2 (R03145, EC 1.2.5.1). Catalysed by pyruvate dehydrogenase (quinone): poxB (AB3X08_03425).
- Acetyl-CoA => Malonyl-CoA. ATP + Acetyl-CoA + HCO3- <=> ADP + Orthophosphate + Malonyl-CoA (R00742, EC 6.4.1.2). Catalysed by acetyl-CoA carboxylase, biotin carboxylase subunit: accC (AB3X08_19765); acetyl-CoA carboxylase carboxyl transferase subunit beta: accD (AB3X08_14105); acetyl-CoA carboxylase biotin carboxyl carrier protein: accB (AB3X08_19755).
- Pyruvate <=> (R)-Lactate. (R)-Lactate + Quinone <=> Pyruvate + Hydroquinone (R11591, EC 1.1.5.12). Catalysed by D-lactate dehydrogenase (quinone): dld (AB3X08_00190).
- (R)-Lactate <=> Pyruvate. (R)-Lactate + NAD+ <=> Pyruvate + NADH + H+ (R00704, EC 1.1.1.28). Catalysed by D-lactate dehydrogenase (quinone): dld.
- Phosphoenolpyruvate => Pyruvate. Nucleoside triphosphate + Pyruvate <=> NDP + Phosphoenolpyruvate (R02320, EC 2.7.1.40). Catalysed by pyruvate kinase: pyk.
- (S)-Lactate => Pyruvate. (S)-Lactate + 2 Ferricytochrome c <=> Pyruvate + 2 Ferrocytochrome c + 2 H+ (R00196, EC 1.1.2.3). Catalysed by L-lactate dehydrogenase (cytochrome): lldD (AB3X08_00195).
- Acetaldehyde <=> Acetate. Acetaldehyde + NAD+ + H2O <=> Acetate + NADH + H+ (R00710, EC 1.2.1.3). Catalysed by aldehyde dehydrogenase (NAD+): AB3X08_08360.
- Acetaldehyde <=> Acetate. Acetaldehyde + NADP+ + H2O <=> Acetate + NADPH + H+ (R00711, EC 1.2.1.-). Catalysed by aldehyde dehydrogenase: adh (AB3X08_00155).
- Ethanol <=> Acetaldehyde. Ethanol + NAD+ <=> Acetaldehyde + NADH + H+ (R00754, EC 1.1.1.1). Catalysed by alcohol dehydrogenase, propanol-preferring: adhP (AB3X08_00160).
- (R)-S-Lactoylglutathione => (R)-Lactate. (R)-S-Lactoylglutathione + H2O <=> Glutathione + (R)-Lactate (R01736, EC 3.1.2.6). Catalysed by hydroxyacylglutathione hydrolase: gloB (AB3X08_16425).

This pathway is Pyruvate metabolism - Xanthomonas tesorieronis.
KEGG pathway xts00620
Class: Metabolism > Carbohydrate metabolism

Modules complete in this genome:
- Pyruvate oxidation, pyruvate => acetyl-CoA (M00307)
